Organism: Aphanothece hegewaldii CCALA 016. Proteins placed by automatic annotation (unreviewed entries).

Sub-pathway: biotin from 7,8-diaminononanoate
Step 1 of 2: dethiobiotin synthase (EC 6.3.3.3). Genes: bioD (C7H19_08540, A0A2T1LZ31)
  (7R,8S)-7,8-diammoniononanoate + CO2 + ATP = (4R,5S)-dethiobiotin + ADP + phosphate + 3 H(+) [RHEA:15805]
  (7R,8S)-8-amino-7-(carboxyamino)nonanoate + ATP = (4R,5S)-dethiobiotin + ADP + phosphate + H(+) [RHEA:63684]
Step 2 of 2: biotin synthase (EC 2.8.1.6). Genes: bioB (C7H19_18025, A0A2T1LUF1)
  (4R,5S)-dethiobiotin + (sulfur carrier)-SH + 2 reduced [2Fe-2S]-[ferredoxin] + 2 S-adenosyl-L-methionine = (sulfur carrier)-H + biotin + 2 5'-deoxyadenosine + 2 L-methionine + 2 oxidized [2Fe-2S]-[ferredoxin] [RHEA:22060]

Not placed at a step:
Member: 8-amino-7-oxononanoate synthase (EC 2.3.1.47). Genes: bioF (C7H19_04305, A0A2T1M200)
  6-carboxyhexanoyl-[ACP] + L-alanine + H(+) = (8S)-8-amino-7-oxononanoate + holo-[ACP] + CO2 [RHEA:42288]
Member: 8-amino-7-oxononanoate carboxylating dehydrogenase (EC 2.6.1.121). Genes: bioU (C7H19_18675, A0A2T1LTZ1)
  N(6)-[(2S,3R)-2-amino-8-carboxyoctan-3-yl]-L-lysyl-[protein] + CO2 + NAD(+) + H2O = (7R,8S)-8-amino-7-(carboxyamino)nonanoate + (S)-2-amino-6-oxohexanoyl-[protein] + NADH + 3 H(+) [RHEA:63676]
  (8S)-8-amino-7-oxononanoate + L-lysyl-[protein] + NADPH + H(+) = N(6)-[(2S,3R)-2-amino-8-carboxyoctan-3-yl]-L-lysyl-[protein] + NADP(+) + H2O [RHEA:63664]
  N(6)-[(2S,3R)-2-amino-8-carboxyoctan-3-yl]-L-lysyl-[protein] + CO2 + NADP(+) + H2O = (7R,8S)-8-amino-7-(carboxyamino)nonanoate + (S)-2-amino-6-oxohexanoyl-[protein] + NADPH + 3 H(+) [RHEA:63668]
  (8S)-8-amino-7-oxononanoate + L-lysyl-[protein] + NADH + H(+) = N(6)-[(2S,3R)-2-amino-8-carboxyoctan-3-yl]-L-lysyl-[protein] + NAD(+) + H2O [RHEA:63672]
  (8S)-8-amino-7-oxononanoate + L-lysyl-[protein] + CO2 = (7R,8S)-8-amino-7-(carboxyamino)nonanoate + (S)-2-amino-6-oxohexanoyl-[protein] + 2 H(+) [RHEA:63660]

Pathway: biotin biosynthesis (cofactor biosynthesis) in Aphanothece hegewaldii CCALA 016.
